Heme O biosynthesis in Candidatus Micropelagius thuwalensis

Class: Porphyrin-containing compound metabolism. Proteins placed by automatic annotation (unreviewed entries).

Sub-pathway: heme O from protoheme
Step 1 of 1: heme o synthase (EC 2.5.1.141). Genes: atpA (RS24_01340, U2XMK5)
  heme b + (2E,6E)-farnesyl diphosphate + H2O = Fe(II)-heme o + diphosphate [RHEA:28070]
